Organism: Musa acuminata
Source: BananaCyc enzyme list, placed on PMN pathways by enzyme name (computationally predicted pathway/genome database)

Steps:
1. a CDP-diacylglycerol + sn-glycerol 3-phosphate => CMP + a phosphatidylglycerophosphate + H+ (EC 2.7.8.5)
   enzyme: phosphatidylglycerophosphate synthase, encoded by MA10_G07150, MA06_G23900, MA07_G24100, MA08_G01830
2. a phosphatidylglycerophosphate + H2O => a phosphatidylglycerol + phosphate (EC 3.1.3.27)
   enzyme: phosphatidylglycerophosphatase, encoded by MA09_G25530
3. a CDP-diacylglycerol + a phosphatidylglycerol => a cardiolipin + CMP + H+ (EC 2.7.8.41)
   enzyme: cardiolipin synthase, encoded by MA08_G01830

Genes (5): MA10_G07150, MA06_G23900, MA07_G24100, MA08_G01830, MA09_G25530

This is the pathway cardiolipin biosynthesis II

Identifier: PWY-5269
Pathway class: Cardiolipin Biosynthesis
Linked pathways: a CDP-diacylglycerol -> CDP-diacylglycerol biosynthesis I
Evidence in the reference record: computational

Summary (from the reference record of this pathway):
a cardiolipin is an anionic membrane phospholipid. Along with phosphatidylglycerol, the anionic lipids are important for the biogenesis and function of membranes. Cardiolipin is present in the plasma membrane of bacteria and in the mitochondrial membrane in eukaryotes. A main difference exists between bacterial and eukaryotic cardiolipin biosynthesis; In bacteria cardiolipin is formed by the condensation of two molecules of a phosphatidylglycerol, while in eukaryotes it is formed from one molecule of a CDP-diacylglycerol and one molecule of a phosphatidylglycerol. In all eukaryotes, cardiolipin biosynthesis occurs in the inner mitochondrial membrane [PMID 15811335]. In mung bean mitochondria, the phosphatidylglycerolphosphate phosphatase activity is much higher than the phosphatidylglycerolphosphate synthase activity, resulting in a quick turn over of phosphatidylglycerolphosphate to phosphatidylglycerol [PMID 12232283]. In fact, phosphatidylglycerolphosphate is not detected in mitochondrial membranes of mung beans. It is noteworthy that, in addition to being synthesized in mitochondria, phosphatidylglycerol may also be imported from the endoplasmic reticulum to serve as the cardiolipin precursor [PMID 12609031]. The reaction catalyzed by phosphatidylglycerolphosphate synthase is the rate-limiting step of cardiolipin biosynthesis.
